Organism: Cenchrus purpureus
Source: MapMan bin assignment (PLAZA 5.0)

Genes assigned to this bin (5):
GWHGAORA008921, GWHGAORA020633, GWHGAORA047362, GWHGAORA050152, GWHGAORA050183

MapMan bin: Protein translocation > nucleus > nucleocytoplasmic transport > cargo receptor activities > export karyopherin (XPO1)
Identifier: 23.5.1.2.9
Parent bin: Protein translocation > nucleus > nucleocytoplasmic transport > cargo receptor activities
